Histidine biosynthesis in Hydrogenophilus thermoluteolus TH-1

Genome GCF_003574215.1 (Other_Proteobacteria); 10 of 11 orthologous groups present.

- PrsA, Phosphoribosylpyrophosphate synthetase (COG0462; EC 2.7.6.1): HPTL_RS09085 (WP_119335694.1, 316 aa)
  D-ribose 5-phosphate + ATP = 5-phospho-alpha-D-ribose 1-diphosphate + AMP + H(+)
- HisG, ATP phosphoribosyltransferase (COG0040; EC 2.4.2.17): HPTL_RS06775 (WP_119335303.1, 218 aa)
  1-(5-phospho-beta-D-ribosyl)-ATP + diphosphate = 5-phospho-alpha-D-ribose 1-diphosphate + ATP
- HisI2, Phosphoribosyl-ATP pyrophosphohydrolase (COG0140; EC 3.6.1.31): HPTL_RS05590 (WP_119335088.1, 120 aa)
  1-(5-phospho-beta-D-ribosyl)-ATP + H2O = 1-(5-phospho-beta-D-ribosyl)-5'-AMP + diphosphate + H(+)
- HisI1, Phosphoribosyl-AMP cyclohydrolase (COG0139; EC 3.5.4.19): HPTL_RS05595 (WP_119335089.1, 153 aa)
  1-(5-phospho-beta-D-ribosyl)-5'-AMP + H2O = 1-(5-phospho-beta-D-ribosyl)-5-[(5-phospho-beta-D-ribosylamino)methylideneamino]imidazole-4-carboxamide
- HisA, Phosphoribosylformimino-5-aminoimidazole carboxamide ribonucleotide (ProFAR) isomerase (COG0106; EC 5.3.1.16): HPTL_RS05605 (WP_119335091.1, 259 aa)
  1-(5-phospho-beta-D-ribosyl)-5-[(5-phospho-beta-D-ribosylamino)methylideneamino]imidazole-4-carboxamide = 5-[(5-phospho-1-deoxy-D-ribulos-1-ylimino)methylamino]-1-(5-phospho-beta-D-ribosyl)imidazole-4-carboxamide
- HisF, Imidazole glycerol-phosphate, synthase subunit (COG0107; EC 4.3.2.10): HPTL_RS05600 (WP_119335090.1, 253 aa)
  5-[(5-phospho-1-deoxy-D-ribulos-1-ylimino)methylamino]-1-(5-phospho-beta-D-ribosyl)imidazole-4-carboxamide + L-glutamine = D-erythro-1-(imidazol-4-yl)glycerol 3-phosphate + 5-amino-1-(5-phospho-beta-D-ribosyl)imidazole-4-carboxamide + L-glutamate + H(+)
- HisH, Imidazole glycerol-phosphate synthase, glutamine amidotransferase subunit (COG0118; EC 4.3.2.10): HPTL_RS05610 (WP_119335092.1, 219 aa)
  5-[(5-phospho-1-deoxy-D-ribulos-1-ylimino)methylamino]-1-(5-phospho-beta-D-ribosyl)imidazole-4-carboxamide + L-glutamine = D-erythro-1-(imidazol-4-yl)glycerol 3-phosphate + 5-amino-1-(5-phospho-beta-D-ribosyl)imidazole-4-carboxamide + L-glutamate + H(+)
- HisB2, Imidazole glycerol-phosphate dehydratase (COG0131; EC 4.2.1.19): HPTL_RS05615 (WP_119335093.1, 199 aa)
  D-erythro-1-(imidazol-4-yl)glycerol 3-phosphate = 3-(imidazol-4-yl)-2-oxopropyl phosphate + H2O
- HisB1/GmhB, Histidinol phosphatase, HAD superfamily (COG0241; EC 3.1.3.15): HPTL_RS03505 (WP_119334738.1, 184 aa)
  L-histidinol phosphate + H2O = L-histidinol + phosphate
- HisD, Histidinol dehydrogenase (COG0141; EC 1.1.1.23): HPTL_RS06770 (WP_179949075.1, 440 aa)
  L-histidinol + 2 NAD(+) + H2O = L-histidine + 2 NADH + 3 H(+)
Not found in this genome: HIS2 (COG1387)
